MapMan bin: Protein modification > S-nitrosylation > protein-S-nitrosothiol reductase (TRX5)
Species: Setaria italica
Database: MapMan bin assignment (PLAZA 5.0)
Identifier: 18.7.2
Parent bin: Protein modification > S-nitrosylation

Genes assigned to this bin (2):
- Seita.3G185400
- Seita.2G061900
